Organism: Colletotrichum fioriniae PJ7. Proteins placed by automatic annotation (unreviewed entries).

Sub-pathway: acetyl-CoA from acetate
Step 1 of 2: acetate kinase (EC 2.7.2.1). Genes: CFIO01_08120 (A0A010RVP2)
  acetate + ATP = acetyl phosphate + ADP [RHEA:11352]

Pathway: acetyl-CoA biosynthesis (metabolic intermediate biosynthesis) in Colletotrichum fioriniae PJ7.
